A KEGG organism pathway
Organism: Sceloporus undulatus (fence lizard) (Eukaryotes > Animals > Reptiles > Squamata)
Derived from the reference map by orthology, which does not show that the pathway is active here.

[Genes]
GET3 (121920826): arsenite/tail-anchored protein-transporting ATPase [K01551; EC 7.3.2.7, 7.3.-.-]
SRP14 (121929212): signal recognition particle subunit SRP14 [K03104]
SRP19 (121923957): signal recognition particle subunit SRP19 [K03105]
SRP54 (121924586): signal recognition particle subunit SRP54 [K03106; EC 3.6.5.4]
SRP68 (121922089): signal recognition particle subunit SRP68 [K03107]
SRP72 (121920569): signal recognition particle subunit SRP72 [K03108]
SRP9 (121919362): signal recognition particle subunit SRP9 [K03109]
SEC61G (121935258): protein transport protein SEC61 subunit gamma and related proteins [K07342]
SEC61B (121933613): protein transport protein SEC61 subunit beta [K09481]
HSPA5 (121936497): endoplasmic reticulum chaperone BiP [K09490; EC 5.6.1.10]
SEC63 (121933240): translocation protein SEC63 [K09540]
IMMP1L (121934681): mitochondrial inner membrane protease subunit 1 [K09647; EC 3.4.21.-]
IMMP2L (121930954): mitochondrial inner membrane protease subunit 2 [K09648; EC 3.4.21.-]
SEC61A1 (121923735): protein transport protein SEC61 subunit alpha [K10956]
SEC61A2 (121931427): protein transport protein SEC61 subunit alpha [K10956]
SRPRB (121927053): signal recognition particle receptor subunit beta [K12272]
SEC62 (121925409): translocation protein SEC62 [K12275]
SPCS1 (121922490): signal peptidase complex subunit 1 [K12946; EC 3.4.-.-]
SPCS2 (121926148): signal peptidase complex subunit 2 [K12947; EC 3.4.-.-]
SPCS3 (121931313): signal peptidase complex subunit 3 [K12948; EC 3.4.-.-]
SEC11C (121923464): signal peptidase I [K13280; EC 3.4.21.89]
SEC11A (121934803): signal peptidase I [K13280; EC 3.4.21.89]
SRPRA (121932854): signal recognition particle receptor subunit alpha [K13431]
SGTA (121936694): small glutamine-rich tetratricopeptide repeat-containing protein alpha [K16365]
GET1 (121925558): tail-anchored protein insertion receptor [K22384]
GET4 (121937568): Golgi to ER traffic protein 4 homolog isoform X1 [K23387]
UBL4A (121923704): ubiquitin-like protein 4A [K23388]
UBL4B (121928802): ubiquitin-like protein 4B [K23388]
BAG6 (121921639): large proline-rich protein BAG6 isoform X1 [K23390]
TMEM208 (121914232): SRP-independent targeting protein 2 [K27164]

This pathway is Protein export - Sceloporus undulatus (fence lizard).
KEGG pathway sund03060
Class: Genetic Information Processing > Folding, sorting and degradation
